1,4-dihydroxy-2-naphthoate biosynthesis in Enterobacillus tribolii

Class: Quinol/quinone metabolism. Proteins placed by automatic annotation (unreviewed entries).

Sub-pathway: 1,4-dihydroxy-2-naphthoate from chorismate
Step 1 of 7: isochorismate synthase (EC 5.4.4.2). Genes: menF (C8D90_10136, A0A370R2G7)
  chorismate = isochorismate [RHEA:18985]
Step 2 of 7: 2-succinyl-5-enolpyruvyl-6-hydroxy-3-cyclohexene-1-carboxylic-acid synthase (EC 2.2.1.9). Genes: menD (C8D90_10138, A0A370R2F2)
  isochorismate + 2-oxoglutarate + H(+) = 5-enolpyruvoyl-6-hydroxy-2-succinyl-cyclohex-3-ene-1-carboxylate + CO2 [RHEA:25593]
Step 3 of 7: 2-succinyl-6-hydroxy-2,4-cyclohexadiene-1-carboxylate synthase (EC 4.2.99.20). Genes: menH (C8D90_10139, A0A370R2F0)
  5-enolpyruvoyl-6-hydroxy-2-succinyl-cyclohex-3-ene-1-carboxylate = (1R,6R)-6-hydroxy-2-succinyl-cyclohexa-2,4-diene-1-carboxylate + pyruvate [RHEA:25597]
Step 4 of 7: o-succinylbenzoate synthase (EC 4.2.1.113). Genes: menC (C8D90_10141, A0A370R2G8)
  (1R,6R)-6-hydroxy-2-succinyl-cyclohexa-2,4-diene-1-carboxylate = 2-succinylbenzoate + H2O [RHEA:10196]
Step 6 of 7: 1,4-dihydroxy-2-naphthoyl-CoA synthase (EC 4.1.3.36). Genes: menB (C8D90_10140, A0A370R2E1)
  2-succinylbenzoyl-CoA + H(+) = 1,4-dihydroxy-2-naphthoyl-CoA + H2O [RHEA:26562]
Step 7 of 7: 1,4-dihydroxy-2-naphthoyl-CoA hydrolase (EC 3.1.2.28). Genes: menI (C8D90_101493, A0A370R3P1)
  1,4-dihydroxy-2-naphthoyl-CoA + H2O = 1,4-dihydroxy-2-naphthoate + CoA + H(+) [RHEA:26309]
